ureacycle in Solanum lycopersicum
Subsystem of PlantCoreMetabolism v2.0.0 (sshameer/Vallarino_et_al_2021), a genome-scale metabolic model of Solanum lycopersicum. It holds 5 reactions and 8 genes.

1. RXN-13202:carbamoyl-phosphate synthetase I (RXN_13202_p), EC 6.3.4.16
   CARBON-DIOXIDE + 1.8 ATP + NH3 + 0.2 aATP + H2O → 0.4 aADP + 1.6 ADP + 2.8 H+ + CARBAMOYL-P + Pi  (plastid)
   Genes: LOC101258052 [Solyc03g115630_._3] or LOC101259343 [Solyc06g075340_._3]

2. ORNCARBAMTRANSFER-RXN:Ornithine carbamoyltransferase (ORNCARBAMTRANSFER_RXN_p), EC 2.1.3.3
   CARBAMOYL-P + L-ORNITHINE ⇌ Pi + L-CITRULLINE + H+  (plastid)
   Genes: OTC [Solyc04g080610_._3] or LOC101246902 [Solyc12g089210_._2]

3. ARGSUCCINSYN-RXN:argininosuccinate synthetase (ARGSUCCINSYN_RXN_p), EC 6.3.4.5
   L-CITRULLINE + 0.9 ATP + 0.1 aATP + L-ASPARTATE → 0.55 PPi + AMP + 1.55 H+ + 0.45 bPPI + L-ARGININO-SUCCINATE  (plastid)
   Genes: ASS [Solyc05g012270_._3]

4. ARGSUCCINLYA-RXN:Argininosuccinate lyase (ARGSUCCINLYA_RXN_p), EC 4.3.2.1
   L-ARGININO-SUCCINATE → 0.07 ARG + Fumarate + 0.07 H+ + 0.93 L-Arginine  (plastid)
   Genes: Solyc04g076320_._3

5. ARGINASE-RXN:Arginase (ARGINASE_RXN_m), EC 3.5.3.1
   H2O + L-Arginine → Urea + L-ORNITHINE  (mitochondrion)
   Genes: ARG1 [Solyc01g091160_._4] or ARG2 [Solyc01g091170_._3]